Biotin biosynthesis in Vibrio nigripulchritudo

Class: Cofactor biosynthesis. Proteins placed by automatic annotation (unreviewed entries).

Sub-pathway: 7,8-diaminononanoate from 8-amino-7-oxononanoate (SAM route)
Step 1 of 1: adenosylmethionine--8-amino-7-oxononanoate transaminase (EC 2.6.1.62). Genes: bioA (VIBNI_A2319, U4JZH3)
  (8S)-8-amino-7-oxononanoate + S-adenosyl-L-methionine = S-adenosyl-4-methylsulfanyl-2-oxobutanoate + (7R,8S)-7,8-diammoniononanoate [RHEA:16861]

Sub-pathway: biotin from 7,8-diaminononanoate
Step 1 of 2: dethiobiotin synthase (EC 6.3.3.3). Genes: bioD (VIBNI_A2315, U4K701)
  (7R,8S)-7,8-diammoniononanoate + CO2 + ATP = (4R,5S)-dethiobiotin + ADP + phosphate + 3 H(+) [RHEA:15805]
Step 2 of 2: biotin synthase (EC 2.8.1.6). Genes: bioB (VIBNI_A2318, U4K6V9)
  (4R,5S)-dethiobiotin + (sulfur carrier)-SH + 2 reduced [2Fe-2S]-[ferredoxin] + 2 S-adenosyl-L-methionine = (sulfur carrier)-H + biotin + 2 5'-deoxyadenosine + 2 L-methionine + 2 oxidized [2Fe-2S]-[ferredoxin] [RHEA:22060]

Not placed at a step:
Member: malonyl-[acyl-carrier protein] O-methyltransferase (EC 2.1.1.197). Genes: bioC (VIBNI_A2316, U4KD36)
  malonyl-[ACP] + S-adenosyl-L-methionine = malonyl-[ACP] methyl ester + S-adenosyl-L-homocysteine [RHEA:17105]
Member: 8-amino-7-oxononanoate synthase (EC 2.3.1.47). Genes: bioF (VIBNI_A2317, U4KG51)
  6-carboxyhexanoyl-[ACP] + L-alanine + H(+) = (8S)-8-amino-7-oxononanoate + holo-[ACP] + CO2 [RHEA:42288]
Member: pimeloyl-[acyl-carrier protein] methyl ester esterase (EC 3.1.1.85). Genes: bioH (VIBNI_A3362, U4KFC8)
  6-carboxyhexanoyl-[ACP] methyl ester + H2O = 6-carboxyhexanoyl-[ACP] + methanol + H(+) [RHEA:42700]
